AGORA2 Raoultella planticola ATCC 33531: Cholesterol metabolism
Organism: Raoultella planticola ATCC 33531
5 reactions and 4 genes.

reaction | equation | compartment | EC | gene rule | PMID
Dimethylallyltranstransferase | Dimethylallyl diphosphate + Isopentenyl diphosphate -> Geranyl diphosphate + Diphosphate | cytosol | 2.5.1.1 | g.242501.CDS.5217 and (g.242501.CDS.1435 or g.242501.CDS.5217) and g.242501.CDS.5217 and g.242501.CDS.5217 | -
Geranyltranstransferase | Geranyl diphosphate + Isopentenyl diphosphate -> Farnesyl diphosphate + Diphosphate | cytosol | 2.5.1.10 | (g.242501.CDS.5217 and g.242501.CDS.5217 and (g.242501.CDS.1435 or g.242501.CDS.5217) and g.242501.CDS.5217) or g.242501.CDS.5217 | -
Farnesyltranstransferase | Farnesyl diphosphate + Isopentenyl diphosphate -> 2-trans,6-trans,10-trans-geranylgeranyl diphosphate(3-) + Diphosphate | cytosol | 2.5.1.29 | (g.242501.CDS.1435 or g.242501.CDS.5217) or g.242501.CDS.5217 | -
Farnesyltranstransferase (Trans, Trans, Cis-Geranylgeranyl Diphosphate-Generating) | Farnesyl diphosphate + Isopentenyl diphosphate -> Diphosphate + trans,trans,cis-Geranylgeranyl diphosphate | cytosol | 2.5.1.- | g.242501.CDS.132 | -
(S)-2,3-epoxysqualene synthase | lanosterol -> (S)-2,3-epoxysqualene | cytosol | 5.4.99.7 | g.242501.CDS.3387 | -